Citrobacter_braakii_strain_FDAARGOS_638_strain_Not_applicable_SEED_model (emmamglass/reconstructor): Citrate cycle (TCA cycle)
Organism: Citrobacter braakii
11 reactions and 15 genes.
The model file names no subsystems; reactions are grouped by the subsystem or pathway that their identifiers have in BiGG, VMH, KEGG or MetaCyc, so a group may be only a fragment of its pathway.

1. (S)-malate:NAD+ oxidoreductase, EC 1.1.1.299, 1.1.1.37
   NAD + L-Malate ⇌ NADH + Oxaloacetate + H+  (cytosol_0)
   Genes: fig|57706.84.peg.769 or fig|57706.84.peg.769

2. acetyl CoA oxaloacetate C acetyltransferase thioester hydrolysing, EC 2.3.3.1, 2.3.3.16, 2.3.3.3
   H2O + Acetyl-CoA + Oxaloacetate → CoA + H+ + Citrate  (cytosol_0)
   Genes: fig|57706.84.peg.2785 or fig|57706.84.peg.2102

3. citrate hydro lyase cis aconitate forming, EC 4.2.1.3, 4.2.1.4
   Citrate ⇌ H2O + cis-Aconitate  (cytosol_0)
   Genes: fig|57706.84.peg.2147 or ((fig|57706.84.peg.2147 or fig|57706.84.peg.3559) and fig|57706.84.peg.3559)

4. isocitrate hydro lyase cis aconitate forming, EC 4.2.1.3
   Isocitrate ⇌ H2O + cis-Aconitate  (cytosol_0)
   Genes: fig|57706.84.peg.2147 or (fig|57706.84.peg.3559 and (fig|57706.84.peg.2147 or fig|57706.84.peg.3559))

5. Succinate:CoA ligase (ADP-forming), EC 6.2.1.5
   ATP + CoA + Succinate ⇌ ADP + Phosphate + Succinyl-CoA  (cytosol_0)
   Genes: fig|57706.84.peg.2792 and fig|57706.84.peg.2793

6. succinyl-CoA:enzyme N6-(dihydrolipoyl)lysine S-succinyltransferase, EC 2.3.1.61
   Succinyl-CoA + Dihydrolipoamide ⇌ CoA + S-Succinyldihydrolipoamide  (cytosol_0)
   Genes: fig|57706.84.peg.2791

7. 3-Carboxy-1-hydroxypropyl-ThPP:lipoamde, EC 1.2.4.2
   Lipoamide + 3-Carboxy-1-hydroxypropyl-ThPP ⇌ TPP + S-Succinyldihydrolipoamide  (cytosol_0)
   Genes: fig|57706.84.peg.2790 or fig|57706.84.peg.4527

8. 2-Oxoglutarate:Thiamin diphosphate 2-oxidoreductase(decarboxylating, EC 1.2.4.2
   2-Oxoglutarate + TPP + H+ → CO2 + 3-Carboxy-1-hydroxypropyl-ThPP  (cytosol_0)
   Genes: fig|57706.84.peg.2790 or fig|57706.84.peg.4527

9. S malate hydro lyase fumarate forming, EC 4.2.1.2
   L-Malate ⇌ H2O + Fumarate  (cytosol_0)
   Genes: fig|57706.84.peg.3884 or fig|57706.84.peg.2806 or fig|57706.84.peg.1710 or fig|57706.84.peg.3883

10. Isocitrate:NADP+ oxidoreductase (decarboxylating), EC 1.1.1.42
   NADP + Isocitrate ⇌ NADPH + H+ + Oxalosuccinate  (cytosol_0)
   Genes: fig|57706.84.peg.3314

11. oxalosuccinate carboxy lyase 2 oxoglutarate forming, EC 1.1.1.42, 4.1.1.-
   H+ + Oxalosuccinate → CO2 + 2-Oxoglutarate  (cytosol_0)
   Genes: fig|57706.84.peg.3314